# Vesicle trafficking > ER export trafficking > Coat protein II (COPII) coatomer machinery > coat protein recruiting > Sar1-GTPase-regulating protein (Sec16)

Organism: Salvia bowleyana
Source: MapMan bin assignment (PLAZA 5.0)

Genes assigned to this bin (1):
- SalBow6G4166

Identifier: 22.1.1.2.3
Parent bin: Vesicle trafficking > ER export trafficking > Coat protein II (COPII) coatomer machinery > coat protein recruiting
